Phenylalanine metabolism in unclassified Clostridiales Family XIII. Incertae Sedis (metagenomic species pangenome msp_0707)
Subsystem of Gut microbiome atlas model msp_0707, a genome-scale metabolic model of unclassified Clostridiales Family XIII. Incertae Sedis (metagenomic species pangenome msp_0707). It holds 7 reactions.
The model file names no subsystems; reactions are grouped by the subsystem or pathway that their identifiers have in BiGG, VMH, KEGG or MetaCyc, so a group may be only a fragment of its pathway.

1. L-Phenylalanine:2-oxoglutarate aminotransferase (rxn00493), EC 2.6.1.1, 2.6.1.1, 2.6.1.9, 2.6.1.5, 2.6.1.57, 2.6.1.58, 2.6.1.9
   2-Oxoglutarate + L-Phenylalanine ⇌ L-Glutamate + Phenylpyruvate  (cytosol)

2. L-Phenylalanine carboxy-lyase (rxn00497), EC 4.1.1.28, 4.1.1.53
   L-Phenylalanine + H+ → CO2 + Phenethylamine  (cytosol)

3. N-Benzoylglycine amidohydrolase (rxn01037), EC 3.5.1.32
   H2O + Hippurate ⇌ Glycine + Benzoate  (cytosol)

4. S-Adenosyl-L-methionine:caffeoyl-CoA 3-O-methyltransferase (rxn01426), EC 2.1.1.104
   S-Adenosyl-L-methionine + Caffeoyl-CoA → S-Adenosyl-homocysteine + H+ + Feruloyl-CoA  (cytosol)

5. Phenylpropanoate:NAD+ delta2-oxidoreductase (rxn01610), EC 1.3.1.31
   NADH + H+ + (E)-Cinnamate → NAD + Phenylpropanoate  (cytosol)

6. Phenylacetate:CoA ligase (rxn01842), EC 6.2.1.30
   ATP + CoA + PACT → PPi + AMP + Phenylacetyl-CoA  (cytosol)

7. (S)-3-hydroxyacyl-CoA:NAD+ oxidoreductase (rxn04750), EC 1.1.1.35
   NADH + H+ + 3-Oxoadipyl-CoA → NAD + (3S)-3-Hydroxyadipyl-CoA  (cytosol)